Organism: Amborella trichopoda
Source: MapMan bin assignment (PLAZA 5.0)

Genes assigned to this bin (2):
- ATR0064G024
- ATR0749G047

MapMan bin: Cellular respiration > oxidative phosphorylation > cytochrome c reductase complex > peptidase component MPP heterodimer > subunit beta
Identifier: 2.4.3.3.2
Parent bin: Cellular respiration > oxidative phosphorylation > cytochrome c reductase complex > peptidase component MPP heterodimer
